Organism: Nocardiopsis flavescens. Proteins placed by automatic annotation (unreviewed entries).

Other members. Genes: SAMN05421803_10410 (A0A1M6H2I6)

Pathway: prephenate biosynthesis (metabolic intermediate biosynthesis) in Nocardiopsis flavescens.
